One subsystem of EMBL GEMs Desulfovibrio africanus str Walvis Bay, a genome-scale metabolic model of Desulfovibrio africanus str Walvis Bay: 22 reactions and 32 genes.
The model file names no subsystems; reactions are grouped by the subsystem or pathway that their identifiers have in BiGG, VMH, KEGG or MetaCyc, so a group may be only a fragment of its pathway.

1. Alcohol dehydrogenase (ethanol, NADP), EC 1.1.1.1, 1.1.1.184, 1.1.1.2
   Ethanol + NADP+ <=> Acetaldehyde + H+ + NADPH  (cytosol)
   Genes: WP_014259636.1

2. Enolase, EC 4.2.1.11
   D-Glycerate 2-phosphate <=> H2O + Phosphoenolpyruvate  (cytosol)
   Genes: WP_014258670.1 or WP_014261492.1

3. Pyruvate kinase, EC 2.7.1.40
   ADP + H+ + Phosphoenolpyruvate => ATP + Pyruvate  (cytosol)
   Genes: WP_014260378.1 or WP_014261570.1

4. L-lactate dehydrogenase, EC 1.1.1.27
   L-Lactate + NAD+ <=> H+ + NADH + Pyruvate  (cytosol)
   Genes: WP_014258786.1

5. Phosphoenolpyruvate synthase, EC 2.7.9.2
   ATP + H2O + Pyruvate => AMP + 2 H+ + Phosphoenolpyruvate + Phosphate  (cytosol)
   Genes: WP_014258678.1 or WP_014258908.1 or WP_014260909.1 or WP_014261067.1

6. Fructose-bisphosphate aldolase, EC 4.1.2.13
   D-Fructose 1,6-bisphosphate <=> Dihydroxyacetone phosphate + Glyceraldehyde 3-phosphate  (cytosol)
   Genes: WP_005985596.1 or WP_014260417.1 or WP_014261142.1

7. Triose-phosphate isomerase, EC 5.3.1.1
   Dihydroxyacetone phosphate <=> Glyceraldehyde 3-phosphate  (cytosol)
   Genes: WP_014261026.1 or WP_014261027.1

8. Fructose 6-phosphate aldolase, EC 4.1.2
   D-Fructose 6-phosphate <=> Dihydroxyacetone + Glyceraldehyde 3-phosphate  (cytosol)

9. Glyceraldehyde-3-phosphate dehydrogenase, EC 1.2.1.59
   Glyceraldehyde 3-phosphate + NAD+ + Phosphate <=> 3-Phospho-D-glyceroyl phosphate + H+ + NADH  (cytosol)
   Genes: WP_014258412.1

10. Glyceraldehyde-3-phosphate dehydrogenase (NAD(P)+) (phosphorylating), EC 1.2.1.59
   3-Phospho-D-glyceroyl phosphate + H+ + NADPH => Glyceraldehyde 3-phosphate + NADP+ + Phosphate  (cytosol)
   Genes: WP_014258412.1

11. Phosphoglycerate kinase, EC 2.7.2.3
   3-Phospho-D-glycerate + ATP <=> 3-Phospho-D-glyceroyl phosphate + ADP  (cytosol)
   Genes: WP_014261027.1

12. Fructose-bisphosphatase, EC 3.1.3.11
   D-Fructose 1,6-bisphosphate + H2O => D-Fructose 6-phosphate + Phosphate  (cytosol)
   Genes: WP_005987683.1 or WP_014261052.1

13. Glucose 6 phosphate isomerase, EC 5.3.1.9
   Beta D glucose 6 phosphate <=> D-Fructose 6-phosphate  (cytosol)

14. Glucose-6-phosphate isomerase, EC 5.3.1.9
   D-Glucose 6-phosphate <=> D-Fructose 6-phosphate  (cytosol)
   Genes: WP_014259271.1

15. Glycine-cleavage complex, EC 1.8.1.4
   NAD+ + Dihydrolipolprotein => H+ + NADH + Lipoylprotein  (cytosol)
   Genes: WP_014261636.1

16. Hexokinase (D-glucose:ATP), EC 2.7.1.2
   ATP + D-Glucose => ADP + D-Glucose 6-phosphate + H+  (cytosol)
   Genes: WP_014259630.1

17. Phosphoglycerate mutase, EC 5.4.2.12
   D-Glycerate 2-phosphate <=> 3-Phospho-D-glycerate  (cytosol)
   Genes: WP_014258454.1 or WP_014259488.1 or WP_014260813.1 or WP_014260999.1 or WP_014261221.1 or WP_014261262.1

18. 1,4-alpha-glucan branching enzyme (glycogen -> bglycogen), EC 2.4.1.18
   Glycogen => Branching glycogen  (cytosol)
   Genes: WP_014260932.1

19. Glycogen debranching enzyme (bglycogen -> glycogen), EC 2.4.1.18
   Branching glycogen => Glycogen  (cytosol)

20. Glycogen phosphorylase
   Glycogen + Phosphate => D-Glucose 1-phosphate  (cytosol)
   Genes: WP_014258386.1 or WP_014260932.1

21. Glucose-1-phosphate adenylyltransferase, EC 2.7.7.27
   ATP + D-Glucose 1-phosphate + H+ => ADPglucose + Diphosphate  (cytosol)
   Genes: WP_005985812.1

22. Glycogen synthase (ADPGlc), EC 2.4.1.21
   ADPglucose => ADP + Glycogen + H+  (cytosol)
   Genes: WP_014258266.1 or WP_014258374.1

Subsystem: Glycolysis / Gluconeogenesis